Tetrahydrofolate biosynthesis in Candida albicans SC5314

Class: Cofactor biosynthesis. Proteins placed by automatic annotation (unreviewed entries).

Sub-pathway: 4-aminobenzoate from chorismate
Step 1 of 2: aminodeoxychorismate synthase (EC 2.6.1.85). Genes: ABZ1 (CAALFM_C405290WA, A0A1D8PMB0)
  chorismate + L-glutamine = 4-amino-4-deoxychorismate + L-glutamate [RHEA:11672]

Sub-pathway: 7,8-dihydrofolate from 2-amino-4-hydroxy-6-hydroxymethyl-7,8-dihydropteridine diphosphate and 4-aminobenzoate
Step 1 of 2: dihydropteroate synthase (EC 2.5.1.15); 2-amino-4-hydroxy-6-hydroxymethyldihydropteridine diphosphokinase (EC 2.7.6.3); dihydroneopterin aldolase (EC 4.1.2.25). Genes: FOL1 (CAALFM_C500770CA, A0A1D8PN03)
  (7,8-dihydropterin-6-yl)methyl diphosphate + 4-aminobenzoate = 7,8-dihydropteroate + diphosphate [RHEA:19949]
  6-hydroxymethyl-7,8-dihydropterin + ATP = (7,8-dihydropterin-6-yl)methyl diphosphate + AMP + H(+) [RHEA:11412]
  7,8-dihydroneopterin = 6-hydroxymethyl-7,8-dihydropterin + glycolaldehyde [RHEA:10540]

Not placed at a step:
Other members. Genes: DFR1 (CAALFM_C703130CA, Q5A5E0)
